Cutin biosynthesis in Eutrema salsugineum

Organism: Eutrema salsugineum. PlantSEED functional roles with their genes and reactions; genes were assigned by protein similarity to curated Arabidopsis enzymes.

Fatty acid omega-hydroxylase (EC 1.14.13.-)
  genes: Thhalv10016556m, Thhalv10007350m, Thhalv10001389m, Thhalv10028550m
  NADPH + O2 + H+ + cis-9,10-Epoxystearic acid => H2O + NADP + 9,10-Epoxy-18-hydroxystearate
  NADPH + O2 + H+ + 9,10-Dihydroxystearic acid => H2O + NADP + 9,10,18-Trihydroxystearate
  NADPH + O2 + H+ + Palmitate => H2O + NADP + 16-Hydroxypalmitate
  2 NADPH + O2 + Oleate => H2O + 2 NADP + 18-Hydroxyoleate
Glycerol-3-phosphate 2-O-acyltransferase (EC 2.3.1.198)
  genes: Thhalv10007347m, Thhalv10028577m, Thhalv10007431m, Thhalv10028601m, Thhalv10015521m, Thhalv10020574m, Thhalv10016551m
  Glycerol-3-phosphate + ACYL-COA <=> CoA + 2-Acyl-sn-glycerol-3-phosphates
Long-chain fatty acid omega-hydroxylase of sporopollenin biosynthesis (EC 1.14.13.-)
  genes: Thhalv10018405m
  2 NADPH + O2 + Fatty-Acids <=> H2O + 2 NADP + OMEGA-HYDROXY-FATTY-ACID
Long-chain fatty acid omega-alcohol dehydrogenase (EC 1.1.1.-)
  genes: Thhalv10018308m
  NADP + 18-Hydroxyoleate <=> NADPH + H+ + 18-Oxooleate
  NADP + 16-Hydroxypalmitate <=> NADPH + H+ + 16-Oxo-palmitate

Class: Lipids

MetaCyc pathways covered: cutin biosynthesis